Methionine salvage pathway

Organism: Cynara cardunculus var. scolymus
Source: Plant Reactome R-CCD-1119624; GO: L-methionine salvage (GO:0071267)

Inferred computationally, by protein orthology, from the curated rice pathway; names of forms and residue numbers follow that pathway's proteins.

Parent pathway: Amino acid metabolism

Steps, following the curated links (steps without a link are placed after those that make their inputs):

Step 1: Methionine adenosyltransferase
Inputs: L-Met + ATP + H2O
Outputs: AdoMet + Pi + PPi
Compartment: cytosol
Catalysed by: Ccrd_001506, methionine adenosyltransferase activity (EC 2.5.1.6)
Where:
  L-Met = L-methionine zwitterion
  AdoMet = S-adenosyl-L-methionine zwitterion
Follows, from another pathway: 5-methyltetrahydropteroyltriglutamate--homocysteine S-methyltransferase (in S-adenosyl-L-methionine cycle)
Leads to: step 2

Step 2: 1-aminocyclopropane-1-carboxylate synthase
Inputs: AdoMet
Outputs: 5'-methylthioadenosine + 1-aminocyclopropane-1-carboxylate
Compartment: cytosol
Catalysed by: aminocyclopropane carboxylate synthetase, 1-aminocyclopropane-1-carboxylate synthase activity (EC 4.4.1.14)
Where:
  5'-methylthioadenosine = 5'-S-methyl-5'-thioadenosine
  1-aminocyclopropane-1-carboxylate = 1-aminocyclopropanecarboxylic acid
  aminocyclopropane carboxylate synthetase = any of Homologues of aminocyclopropane carboxylate synthase (LOC_OS04G48850.1), Homologues of aminocyclopropane carboxylase synthase (LOC_OS01G09700.1), Homologues of aminocyclopropane carboxylase synthase (LOC_OS03G51740.1)
  Homologues of aminocyclopropane carboxylate synthase (LOC_OS04G48850.1) = any of Ccrd_000634, Ccrd_000635
  Homologues of aminocyclopropane carboxylase synthase (LOC_OS01G09700.1) = any of Ccrd_009338, Ccrd_025279
  Homologues of aminocyclopropane carboxylase synthase (LOC_OS03G51740.1) = any of Ccrd_025019, Ccrd_018967, Ccrd_012684, Ccrd_014756
Leads to: step 3
Leads on, in another pathway, to: 1-aminocyclopropane-1-carboxylate oxidase (in Ethylene biosynthesis from methionine)

Step 3: Methylthioadenosine nucleosidase
Inputs: 5'-methylthioadenosine + H2O
Outputs: 5-methylthioribose + Ade
Compartment: cytosol
Catalysed by: Homologues of MTA/SAH nucleosidase (LOC_OS06G02220.1), methylthioadenosine nucleosidase activity (EC 3.2.2.16)
Where:
  5-methylthioribose = S-methyl-5-thio-D-ribose
  Ade = adenine
  Homologues of MTA/SAH nucleosidase (LOC_OS06G02220.1) = any of Ccrd_021662, Ccrd_001909, Ccrd_001377

Step 4: 5-methylthioribose-1-phosphate isomerase
Inputs: 5-methylthioribose-1-phosphate
Outputs: 5-methylthioribulose-1-phosphate
Compartment: cytosol
Catalysed by: Ccrd_003917, S-methyl-5-thioribose-1-phosphate isomerase activity (EC 5.3.1.23)
Where:
  5-methylthioribose-1-phosphate = S-methyl-5-thio-alpha-D-ribose 1-phosphate
  5-methylthioribulose-1-phosphate = S-methyl-5-thio-D-ribulose 1-phosphate

Genes (13): Ccrd_000634, Ccrd_000635, Ccrd_001377, Ccrd_001506, Ccrd_001909, Ccrd_003917, Ccrd_009338, Ccrd_012684, Ccrd_014756, Ccrd_018967, Ccrd_021662, Ccrd_025019, Ccrd_025279